Organism: Rattus norvegicus (translated from human by orthology)
Evidence: text mining, prediction, high-throughput screens or automatic expansion of pathway diagrams; not curated as such by hand

Text-mined or predicted regulation:
Phosphorylation at Ser25 by Csnk1e [KEA; PMID 17570479]

Target: Mgp
Identifier: P08494
Protein name: Matrix Gla protein